D-glucarate degradation in Rhizobium giardinii

Class: Carbohydrate acid metabolism. Proteins placed by automatic annotation (unreviewed entries).

Sub-pathway: 2,5-dioxopentanoate from D-glucarate
Step 2 of 2: 5-dehydro-4-deoxyglucarate dehydratase (EC 4.2.1.41). Genes: GGD55_005755 (A0A7W8XBP4)
  5-dehydro-4-deoxy-D-glucarate + H(+) = 2,5-dioxopentanoate + CO2 + H2O [RHEA:24608]
